Protein glycosylation in Haloferax profundi

Class: Protein modification. Proteins placed by automatic annotation (unreviewed entries).

Other members. Genes: AUR66_05600 (A0A0W1SWR0)
